DNA replication - Mycoplasma putrefaciens KS1
KEGG pathway mpf03030
Organism: Mycoplasma putrefaciens KS1 (Prokaryotes > Bacteria > Mycoplasmatota > Mycoplasma)
Genes are placed on KEGG's reference pathway by orthology. The organism may not use every step.
Class: Genetic Information Processing > Replication and repair

[Genes]
- dnaE (MPUT_0199): DNA polymerase III, alpha subunit [K02337; EC 2.7.7.7]
- polC (MPUT_0476): DNA polymerase III, alpha subunit [K03763; EC 2.7.7.7]
- dnaX (MPUT_0718): DNA polymerase III, subunits gamma and tau [K02343; EC 2.7.7.7]
- holB (MPUT_0715): DNA polymerase III delta' subunit [K02341; EC 2.7.7.7]
- holA (MPUT_0436): DNA polymerase III, delta subunit [K02340; EC 2.7.7.7]
- dnaN (MPUT_0002): DNA polymerase III, beta subunit [K02338; EC 2.7.7.7]
- dnaB (MPUT_0048): replicative DNA helicase [K02314; EC 5.6.2.3]
- dnaG (MPUT_0327): DNA primase [K02316; EC 2.7.7.101]
- ssb (MPUT_0045): single-strand DNA-binding protein [K03111]
- rnhB (MPUT_0411): ribonuclease HII [K03470; EC 3.1.26.4]
- MPUT_0200: DNA polymerase I [K02335; EC 2.7.7.7]
- ligA (MPUT_0626): DNA ligase, NAD-dependent [K01972; EC 6.5.1.2]
